# Phenylalanine, tyrosine and tryptophan biosynthesis - Streptomyces antimycoticus
KEGG pathway sant00400
Organism: Streptomyces antimycoticus (Prokaryotes > Bacteria > Actinomycetota > Streptomyces)
Projected from a reference pathway through KEGG orthologs, so not all of it need apply to this organism.
Class: Metabolism > Amino acid metabolism

## Shikimate pathway, phosphoenolpyruvate + erythrose-4P => chorismate (module M00022, partly present)
1. Phosphoenolpyruvate + D-Erythrose 4-phosphate => 2-Dehydro-3-deoxy-D-arabino-heptonate 7-phosphate. Phosphoenolpyruvate + D-Erythrose 4-phosphate + H2O <=> 2-Dehydro-3-deoxy-D-arabino-heptonate 7-phosphate + Orthophosphate (R01826, EC 2.5.1.54). Catalysed by 3-deoxy-7-phosphoheptulonate synthase: QR300_31310.
2. 2-Dehydro-3-deoxy-D-arabino-heptonate 7-phosphate => 3-Dehydroquinate. 2-Dehydro-3-deoxy-D-arabino-heptonate 7-phosphate <=> 3-Dehydroquinate + Orthophosphate (R03083, EC 4.2.3.4). Catalysed by 3-dehydroquinate synthase: aroB (QR300_08595).
3. 3-Dehydroquinate <=> 3-Dehydroshikimate. 3-Dehydroquinate <=> 3-Dehydroshikimate + H2O (R03084, EC 4.2.1.10). Catalysed by 3-dehydroquinate dehydratase II: aroQ (QR300_05190).
4. 3-Dehydroshikimate <=> Shikimate. Reaction R02413. No gene is listed for this step.
5. Shikimate => Shikimate 3-phosphate. ATP + Shikimate <=> ADP + Shikimate 3-phosphate (R02412, EC 2.7.1.71). Catalysed by shikimate kinase: QR300_08600.
6. Shikimate 3-phosphate <=> 5-O-(1-Carboxyvinyl)-3-phosphoshikimate. Phosphoenolpyruvate + Shikimate 3-phosphate <=> Orthophosphate + 5-O-(1-Carboxyvinyl)-3-phosphoshikimate (R03460, EC 2.5.1.19). Catalysed by 3-phosphoshikimate 1-carboxyvinyltransferase: aroA (QR300_15815).
7. 5-O-(1-Carboxyvinyl)-3-phosphoshikimate => Chorismate. 5-O-(1-Carboxyvinyl)-3-phosphoshikimate <=> Chorismate + Orthophosphate (R01714, EC 4.2.3.5). Catalysed by chorismate synthase: aroC (QR300_08605).

## Tryptophan biosynthesis, chorismate => tryptophan (module M00023, partly present)
1. Chorismate => Anthranilate. Chorismate + Ammonia <=> Anthranilate + Pyruvate + H2O (R00985, EC 4.1.3.27). Catalysed by anthranilate synthase component I: QR300_31760. Alternatively: Chorismate + L-Glutamine <=> Anthranilate + Pyruvate + L-Glutamate (R00986, EC 4.1.3.27). Catalysed by anthranilate synthase component I: QR300_31760.
2. Anthranilate <=> N-(5-Phospho-D-ribosyl)anthranilate. N-(5-Phospho-D-ribosyl)anthranilate + Diphosphate <=> Anthranilate + 5-Phospho-alpha-D-ribose 1-diphosphate (R01073, EC 2.4.2.18). Catalysed by anthranilate phosphoribosyltransferase: trpD (QR300_31185).
3. N-(5-Phospho-D-ribosyl)anthranilate <=> 1-(2-Carboxyphenylamino)-1-deoxy-D-ribulose 5-phosphate (R03509, EC 5.3.1.24). Catalysed by phosphoribosyl isomerase A: priA (QR300_31670).
4. 1-(2-Carboxyphenylamino)-1-deoxy-D-ribulose 5-phosphate <=> Indoleglycerol phosphate. 1-(2-Carboxyphenylamino)-1-deoxy-D-ribulose 5-phosphate <=> Indoleglycerol phosphate + CO2 + H2O (R03508, EC 4.1.1.48). Catalysed by indole-3-glycerol phosphate synthase: trpC (QR300_31780).
5. Indoleglycerol phosphate <=> L-Tryptophan. L-Serine + Indoleglycerol phosphate <=> L-Tryptophan + D-Glyceraldehyde 3-phosphate + H2O (R02722, EC 4.2.1.20). Catalysed by tryptophan synthase alpha chain: trpA (QR300_31790); tryptophan synthase beta chain: trpB (QR300_31785).

## Phenylalanine biosynthesis, chorismate => phenylpyruvate => phenylalanine (module M00024, partly present)
1. Chorismate <=> Prephenate (R01715, EC 5.4.99.5). Catalysed by chorismate mutase: QR300_31860; chorismate mutase: QR300_24630, QR300_36990; chorismate mutase: aroH (QR300_33100).
2. Prephenate => Phenylpyruvate. Prephenate <=> Phenylpyruvate + H2O + CO2 (R01373, EC 4.2.1.51, 4.2.1.91). Catalysed by cyclohexadienyl dehydratase: QR300_11500; prephenate dehydratase: pheA (QR300_22350).
3. Phenylpyruvate <=> L-Phenylalanine. L-Phenylalanine + 2-Oxoglutarate <=> Phenylpyruvate + L-Glutamate (R00694, EC 2.6.1.1, 2.6.1.9). Catalysed by aspartate aminotransferase: QR300_08175, QR300_19115, QR300_35440; histidinol-phosphate aminotransferase: hisC (QR300_22235), QR300_31645, cobC (QR300_32555), QR300_39860.

## Tyrosine biosynthesis, chorismate => HPP => tyrosine (module M00025, partly present)
1. Chorismate <=> Prephenate. Reaction R01715 (QR300_31860, QR300_24630, QR300_36990, aroH), as in step 1 of module M00024.
2. Prephenate <=> 3-(4-Hydroxyphenyl)pyruvate. Prephenate + NAD+ <=> 3-(4-Hydroxyphenyl)pyruvate + CO2 + NADH + H+ (R01728, EC 1.3.1.12). Catalysed by prephenate dehydrogenase: QR300_24015, QR300_33105.
3. 3-(4-Hydroxyphenyl)pyruvate <=> L-Tyrosine. L-Tyrosine + 2-Oxoglutarate <=> 3-(4-Hydroxyphenyl)pyruvate + L-Glutamate (R00734, EC 2.6.1.1, 2.6.1.9). Catalysed by aspartate aminotransferase: QR300_08175, QR300_19115, QR300_35440; histidinol-phosphate aminotransferase: hisC, QR300_31645, cobC, QR300_39860.

## Further reactions
- L-Arogenate => L-Phenylalanine. L-Arogenate <=> L-Phenylalanine + H2O + CO2 (R00691, EC 4.2.1.51, 4.2.1.91). Catalysed by cyclohexadienyl dehydratase: QR300_11500; prephenate dehydratase: pheA.
- 3-Dehydroshikimate => 3,4-Dihydroxybenzoate. 3-Dehydroshikimate <=> 3,4-Dihydroxybenzoate + H2O (R01627, EC 4.2.1.118). Catalysed by 3-dehydroshikimate dehydratase: QR300_16760.
- Shikimate <=> 3-Dehydroshikimate. Shikimate + NAD+ <=> 3-Dehydroshikimate + NADH + H+ (R06847, EC 1.1.1.24). Catalysed by quinate/shikimate dehydrogenase (NAD+): QR300_16755.
- Indoleglycerol phosphate <=> Indole. Indoleglycerol phosphate <=> Indole + D-Glyceraldehyde 3-phosphate (R02340, EC 4.2.1.20). Catalysed by tryptophan synthase alpha chain: trpA; tryptophan synthase beta chain: trpB.
- Indole => L-Tryptophan. L-Serine + Indole <=> L-Tryptophan + H2O (R00674, EC 4.2.1.20). Catalysed by tryptophan synthase alpha chain: trpA; tryptophan synthase beta chain: trpB.
- Quinate <=> 3-Dehydroquinate. Quinate + NAD+ <=> 3-Dehydroquinate + NADH + H+ (R01872, EC 1.1.1.24). Catalysed by quinate/shikimate dehydrogenase (NAD+): QR300_16755.

## Compounds on the reference map, across all species
Phosphoenolpyruvate; L-Tryptophan; L-Phenylalanine; L-Tyrosine; Anthranilate; 5-Phospho-alpha-D-ribose 1-diphosphate; Phenylpyruvate; 3,4-Dihydroxybenzoate; Chorismate; Prephenate; D-Erythrose 4-phosphate; Quinate; D-Fructose 1,6-bisphosphate; L-Aspartate 4-semialdehyde; Indole; Shikimate; 3-Hydroxybenzoate; L-Arogenate; 3-Dehydroquinate; D-Fructose 1-phosphate; 3-(4-Hydroxyphenyl)pyruvate; 5-O-(1-Carboxyvinyl)-3-phosphoshikimate; 1-(2-Carboxyphenylamino)-1-deoxy-D-ribulose 5-phosphate; 3-Dehydroshikimate; Shikimate 3-phosphate; Indoleglycerol phosphate; N-(5-Phospho-D-ribosyl)anthranilate; 2-Dehydro-3-deoxy-D-arabino-heptonate 7-phosphate; 6-Deoxy-5-ketofructose 1-phosphate; 2-Amino-3,7-dideoxy-D-threo-hept-6-ulosonic acid; L-Homophenylalanine; 2-Oxo-4-phenylbutyric acid; 2-Benzylmalic acid; 3-Benzylmalic acid; (4R,5R)-4,5-Dihydroxycyclohexa-1(6),2-diene-1-carboxylate

## Related pathways
- Glycolysis / Gluconeogenesis; Pentose phosphate pathway; Ubiquinone and other terpenoid-quinone biosynthesis; Tyrosine metabolism; Phenylalanine metabolism; Benzoate degradation; Tryptophan metabolism; Carbon fixation by Calvin cycle; Folate biosynthesis; Biosynthesis of siderophore group nonribosomal peptides; Biosynthesis of enediyne antibiotics
